Thiamine diphosphate biosynthesis in Epilithonimonas zeae

Class: Cofactor biosynthesis. Proteins placed by automatic annotation (unreviewed entries).

Sub-pathway: 4-methyl-5-(2-phosphoethyl)-thiazole from 5-(2-hydroxyethyl)-4-methylthiazole
Step 1 of 1: hydroxyethylthiazole kinase (EC 2.7.1.50). Genes: thiM (SAMN05444409_1586, A0A1N6G0S8)
  5-(2-hydroxyethyl)-4-methylthiazole + ATP = 4-methyl-5-(2-phosphooxyethyl)-thiazole + ADP + H(+) [RHEA:24212]

Sub-pathway: thiamine phosphate from 4-amino-2-methyl-5-diphosphomethylpyrimidine and 4-methyl-5-(2-phosphoethyl)-thiazole
Step 1 of 1: thiamine phosphate synthase (EC 2.5.1.3). Genes: thiE (SAMN05444409_1587, A0A1N6G0U3)
  2-[(2R,5Z)-2-carboxy-4-methylthiazol-5(2H)-ylidene]ethyl phosphate + 4-amino-2-methyl-5-(diphosphooxymethyl)pyrimidine + 2 H(+) = thiamine phosphate + CO2 + diphosphate [RHEA:47844]
  2-(2-carboxy-4-methylthiazol-5-yl)ethyl phosphate + 4-amino-2-methyl-5-(diphosphooxymethyl)pyrimidine + 2 H(+) = thiamine phosphate + CO2 + diphosphate [RHEA:47848]
  4-methyl-5-(2-phosphooxyethyl)-thiazole + 4-amino-2-methyl-5-(diphosphooxymethyl)pyrimidine + H(+) = thiamine phosphate + diphosphate [RHEA:22328]

Sub-pathway: thiamine diphosphate from thiamine phosphate
Step 1 of 1: thiamine-phosphate kinase (EC 2.7.4.16). Genes: thiL (SAMN05444409_2851, A0A1N6IP60)
  thiamine phosphate + ATP = thiamine diphosphate + ADP [RHEA:15913]

Not placed at a step:
Member: aminopyrimidine aminohydrolase (EC 3.5.99.2). Genes: SAMN05444409_1589 (A0A1N6G0U8)
  4-amino-5-aminomethyl-2-methylpyrimidine + H2O = 4-amino-5-hydroxymethyl-2-methylpyrimidine + NH4(+) [RHEA:31799]
  thiamine + H2O = 5-(2-hydroxyethyl)-4-methylthiazole + 4-amino-5-hydroxymethyl-2-methylpyrimidine + H(+) [RHEA:17509]
